Organism: Methanomassiliicoccales archaeon LGM-DZ1, genome GCA_030168595.1 (Thermoplasmatota); 6 of 12 orthologous groups of one pathway present.

- RibD2, 5-amino-6-(5-phosphoribosylamino)uracil reductase (COG1985; EC 1.1.1.193): O8W32_04045 (WII09996.1, 215 aa)
  5-amino-6-(5-phospho-D-ribitylamino)uracil + NADP(+) = 5-amino-6-(5-phospho-D-ribosylamino)uracil + NADPH + H(+)
- RibB, 3,4-dihydroxy-2-butanone 4-phosphate synthase (COG0108; EC 4.1.99.12): O8W32_00295 (WII09288.1, 241 aa)
  D-ribulose 5-phosphate = (2S)-2-hydroxy-3-oxobutyl phosphate + formate + H(+)
- RibE, 6,7-dimethyl-8-ribityllumazine synthase (COG0054; EC 2.5.1.78): O8W32_00310 (WII09291.1, 142 aa)
  (2S)-2-hydroxy-3-oxobutyl phosphate + 5-amino-6-(D-ribitylamino)uracil = 6,7-dimethyl-8-(1-D-ribityl)lumazine + phosphate + 2 H2O + H(+)
- RibCA, Archaeal riboflavin synthase (COG1731; EC 2.5.1.9): O8W32_00305 (WII09290.1, 141 aa)
  2 6,7-dimethyl-8-(1-D-ribityl)lumazine + H(+) = 5-amino-6-(D-ribitylamino)uracil + riboflavin
- RifK, Archaeal riboflavin kinase (COG1339; EC 2.7.1.161): O8W32_05730 (WII08671.1, 220 aa)
  riboflavin + CTP = CDP + FMN + H(+)
- RibL, FAD synthase (COG0615; EC 2.7.7.2): O8W32_00300 (WII09289.1, 145 aa)
  FMN + ATP + H(+) = FAD + diphosphate
Not found in this genome: ribA (COG0807), gch3 (COG2429), ArfB (COG1402), RibD1 (COG0117), RibC (COG0307), RibF1 (COG0196)

Pathway or system: Riboflavin/FAD biosynthesis.
